Organism: Carica papaya
Source: MapMan bin assignment (PLAZA 5.0)

Genes assigned to this bin (2):
- Cpa.g.sc6.249
- Cpa.g.sc6.250

MapMan bin: Chromatin organisation > post-translational histone modification > histone acetylation > NuA4 histone acetyltransferase complex > assembly platform > assembly platform component TRA1
Identifier: 12.3.1.1.2.2
Parent bin: Chromatin organisation > post-translational histone modification > histone acetylation > NuA4 histone acetyltransferase complex > assembly platform
